Protein pupylation in Embleya hyalina

Class: Protein modification. Proteins placed by automatic annotation (unreviewed entries).

Other members. Genes: pafA (EHYA_01468, A0A401YGW8)
